Organism: Alistipes shahii WAL 8301
Category: Metabolic
Propagated by homology from PW000825

Summary
D-allose can be used as source of carbon for E.coli. D-allose is imported into E.coli by D-allose ABC transporter without phosphorylation. Allose-6-phosphate isomerase and allulose-6-phosphate 3-epimerase catalyze the remaining reactions resulting in D-allulose 6 phosphate and Beta-D-fructofuranose 6-phosphate respectively. Once Beta D fructofuranose 6-phosphate is synthesized, it can be used in the glycolysis and pyruvatedehydrogenase pathway.

Compounds and other labels in the diagram
Adenosine diphosphate; Adenosine triphosphate; aldehydo-D-allose 6-phosphate; D-allopyranose; D-allulose 6-phosphate; Hydrogen Ion; Peptide; Phosphate; Water; β-D-fructofuranose 6-phosphate

Pathway: D-Allulose Degradation (PW349363)